# Glutathione metabolism - Clostridium bornimense
KEGG pathway clt00480
Organism: Clostridium bornimense (Prokaryotes > Bacteria > Clostridia > Clostridium)
Projected from a reference pathway through KEGG orthologs, so not all of it need apply to this organism.
Class: Metabolism > Metabolism of other amino acids

[Reactions]
* L-Glutamate => gamma-L-Glutamyl-L-cysteine. ATP + L-Glutamate + L-Cysteine <=> ADP + Orthophosphate + gamma-L-Glutamyl-L-cysteine (R00894, EC 6.3.2.2). Catalysed by glutamate---cysteine ligase / glutathione synthase: gshAB (CM240_3056).
* gamma-L-Glutamyl-L-cysteine => Glutathione. ATP + gamma-L-Glutamyl-L-cysteine + Glycine <=> ADP + Orthophosphate + Glutathione (R00497, EC 6.3.2.3). Catalysed by glutamate---cysteine ligase / glutathione synthase: gshAB.
* Cys-Gly => Glycine + L-Cysteine. Cys-Gly + H2O <=> L-Cysteine + Glycine (R00899, EC 3.4.11.1). Catalysed by leucyl aminopeptidase: pepA (CM240_0950).
* R-S-Cysteinylglycine => S-Substituted L-cysteine + Glycine. R-S-Cysteinylglycine + H2O <=> S-Substituted L-cysteine + Glycine (R04951, EC 3.4.11.1). Catalysed by leucyl aminopeptidase: pepA.
* NADP+ => NADPH. Isocitrate + NADP+ <=> 2-Oxoglutarate + CO2 + NADPH + H+ (R00267, EC 1.1.1.42). Catalysed by isocitrate dehydrogenase: idhM (CM240_1832).
* Putrescine => Spermidine. S-Adenosylmethioninamine + Putrescine <=> 5'-Methylthioadenosine + Spermidine (R01920, EC 2.5.1.16). Catalysed by spermidine synthase: speE (CM240_0260).
* Cadaverine => Aminopropylcadaverine. S-Adenosylmethioninamine + Cadaverine <=> 5'-Methylthioadenosine + Aminopropylcadaverine (R08359, EC 2.5.1.16). Catalysed by spermidine synthase: speE.
